MapMan bin: External stimuli response > gravity
Species: Carica papaya
Database: MapMan bin assignment (PLAZA 5.0)
Identifier: 26.3
Parent bin: External stimuli response
Child terms with annotated genes: External stimuli response > gravity > sensing and signalling (11)

External stimuli response > gravity > sensing and signalling (11):
- Cpa.g.sc1018.1
- Cpa.g.sc114.28
- Cpa.g.sc129.24
- Cpa.g.sc1726.1
- Cpa.g.sc25.141
- Cpa.g.sc286.6
- Cpa.g.sc367.1
- Cpa.g.sc49.39
- Cpa.g.sc6.17
- Cpa.g.sc65.49
- Cpa.g.sc9.323
